Organism: Pseudobacter ginsenosidimutans. Proteins placed by automatic annotation (unreviewed entries).

Sub-pathway: phosphatidylethanolamine from CDP-diacylglycerol
Step 2 of 2: phosphatidylserine decarboxylase (EC 4.1.1.65). Genes: psd (EV199_3999, A0A4Q7MVP6)
  a 1,2-diacyl-sn-glycero-3-phospho-L-serine + H(+) = a 1,2-diacyl-sn-glycero-3-phosphoethanolamine + CO2 [RHEA:20828]

Pathway: phosphatidylethanolamine biosynthesis (phospholipid metabolism) in Pseudobacter ginsenosidimutans.
